One subsystem of Path2Models BMID000000141432, a genome-scale metabolic model of Cyanidioschyzon merolae strain 10D: 21 reactions and 18 genes.
The model assigns no subsystems; reactions are grouped by the KEGG pathway of their KEGG reaction, so a group may be only a fragment of its pathway. Arrows are two-way because the pipeline did not curate directions.

1. MNXR16403_i, EC 3.2.1.106
   H2O + MNXM9288 <-> D-glucopyranose + MNXM9298  (intracellular)
   Genes: CYME_CMF070C
   KEGG R05979

2. MNXR16404_i, EC 3.2.1.84
   H2O + MNXM9298 <-> D-glucopyranose + MNXM9295  (intracellular)
   Genes: CYME_CMM082C
   KEGG R05980

3. MNXR16405_i, EC 3.2.1.84
   H2O + MNXM9295 <-> D-glucopyranose + MNXM6479  (intracellular)
   Genes: CYME_CMM082C
   KEGG R05981

4. R05982_c, EC 3.2.1.113
   4 H2O + MNXM6479 <-> 4 D-mannopyranose + MNXM9328  (intracellular)
   Genes: CYME_CMF045C
   KEGG R05982

5. Dolichyl-beta-D-glucosyl-phosphate dolichylphosphohydrolase, EC 3.1.4.48
   H2O + Dolichyl beta-D-glucosyl phosphate <-> H(+) + D-glucopyranose + Dolichyl phosphate  (intracellular)
   Genes: CYME_CMK197C
   KEGG R01006

6. R06262_c, EC 2.4.1.267
   Dolichyl phosphate + MNXM9336 <-> (alpha-D-Mannosyl)8-beta-D-mannosyl-diacetylchitobiosyldiphosphodolichol + Dolichyl beta-D-glucosyl phosphate  (intracellular)
   Genes: CYME_CMH028C
   KEGG R06262

7. R06261_c, EC 2.4.1.261
   Dolichyl phosphate D-mannose + MNXM9273 <-> (alpha-D-Mannosyl)8-beta-D-mannosyl-diacetylchitobiosyldiphosphodolichol + Dolichyl phosphate  (intracellular)
   Genes: CYME_CMQ162C
   KEGG R06261

8. R06259_c, EC 2.4.1.259
   Dolichyl phosphate + MNXM9265 <-> Dolichyl phosphate D-mannose + MNXM9262  (intracellular)
   Genes: CYME_CMQ162C
   KEGG R06259

9. R06258_c, EC 2.4.1.258
   Dolichyl phosphate + MNXM9262 <-> Dolichyl phosphate D-mannose + (alpha-D-Mannosyl)4-beta-D-mannosyl-diacetylchitobiosyldiphosphodolichol  (intracellular)
   Genes: CYME_CMK113C
   KEGG R06258

10. GDPmannose:dolichyl-phosphate O-beta-D-mannosyltransferase, EC 2.4.1.83
   H(+) + GDP-alpha-D-mannose + Dolichyl phosphate <-> Dolichyl phosphate D-mannose + GDP(2-)  (intracellular)
   Genes: CYME_CMS169C
   KEGG R01009

11. glycosyl transferase family 1 protein, EC 2.4.1.131
   GDP-alpha-D-mannose + MNXM9326 <-> GDP(2-) + (alpha-D-Mannosyl)4-beta-D-mannosyl-diacetylchitobiosyldiphosphodolichol  (intracellular)
   Genes: CYME_CMI301C
   KEGG R06128

12. GDPmannose:glycolipid 1,3-alpha-D-mannosyltransferase, EC 2.4.1.132
   GDP(2-) + alpha-D-Mannosyl-beta-D-mannosyl-diacetylchitobiosyldiphosphodolichol <-> beta-D-Mannosyldiacetylchitobiosyldiphosphodolichol + GDP-alpha-D-mannose  (intracellular)
   Genes: CYME_CMT168C
   KEGG R05002, R05973

13. GDPmannose:chitobiosyldiphosphodolichol beta-D-mannosyltransferase, EC 2.4.1.142
   GDP(2-) + beta-D-Mannosyldiacetylchitobiosyldiphosphodolichol <-> N,N'-Diacetylchitobiosyldiphosphodolichol + GDP-alpha-D-mannose  (intracellular)
   Genes: CYME_CMR050C
   KEGG R04502, R05972

14. UDP-N-acetyl-D-glucosamine:N-acetyl-D-glucosaminyl diphosphodolichol N-acetyl-D-glucosaminyltransferase, EC 2.4.1.141
   H(+) + UDP + N,N'-Diacetylchitobiosyldiphosphodolichol <-> UDP-N-acetyl-alpha-D-glucosamine(2-) + N-Acetyl-D-glucosaminyldiphosphodolichol  (intracellular)
   Genes: CYME_CMS225C or CYME_CME091C
   KEGG R04494, R05970

15. UDP-N-acetyl-D-glucosamine:dolichyl-phosphate N-acetyl-D-glucosamine phosphotransferase, EC 2.7.8.15
   UDP-N-acetyl-alpha-D-glucosamine(2-) + Dolichyl phosphate <-> UMP(2-) + N-Acetyl-D-glucosaminyldiphosphodolichol  (intracellular)
   Genes: CYME_CMQ042C
   KEGG R01007, R05969

16. GDP-mannose:glycolipid 1,2-alpha-D-mannosyltransferase, EC 2.4.1.131
   GDP-alpha-D-mannose + MNXM9296 <-> GDP(2-) + MNXM9326  (intracellular)
   Genes: CYME_CMI301C
   KEGG R06127

17. GDP-D-mannose:D-Man-alpha-(1->3)-D-Man-beta-(1->4)-D-GlcNAc-beta-(1->4)-D-GlcNAc-diphosphodolichol alpha-6-mannosyltransferase, EC 2.4.1.257
   GDP(2-) + MNXM9296 <-> alpha-D-Mannosyl-beta-D-mannosyl-diacetylchitobiosyldiphosphodolichol + GDP-alpha-D-mannose  (intracellular)
   Genes: CYME_CMT168C
   KEGG R06238

18. UDPglucose:dolichyl-phosphate beta-D-glucosyltransferase, EC 2.4.1.117
   UDP + Dolichyl beta-D-glucosyl phosphate <-> UDP-D-glucose(2-) + Dolichyl phosphate  (intracellular)
   Genes: CYME_CMK197C
   KEGG R01005

19. R06264_c, EC 2.4.1.-, 2.4.1.256
   Dolichyl phosphate + MNXM9308 <-> Dolichyl beta-D-glucosyl phosphate + MNXM9258  (intracellular)
   Genes: CYME_CMS117C
   KEGG R06264

20. R06263_c, EC 2.4.1.265
   Dolichyl phosphate + MNXM9258 <-> Dolichyl beta-D-glucosyl phosphate + MNXM9336  (intracellular)
   Genes: CYME_CMQ309C
   KEGG R06263

21. R05976_c, EC 2.4.99.18
   Dolichyl diphosphate + MNXM9288 <-> Protein asparagine + MNXM9308  (intracellular)
   Genes: CYME_CMO226C or CYME_CMK108C
   KEGG R05976

Subsystem: N-Glycan biosynthesis